Organism: Vigna radiata

Inferred computationally, by protein orthology, from the curated rice pathway; names of forms and residue numbers follow that pathway's proteins.

Steps in order:

1. GA14+O2+alpha-ketoglutarate->GA37+CO2+succinate
Reaction: GA14 + O2 + 2OG => GA37 + CO2 + SUCCA
Takes place in: cytosol
Where:
  GA14 = gibberellin A14
  2OG = 2-oxoglutarate(2-)
  GA37 = gibberellin A37
  SUCCA = succinate(2-)
Leads to: step 2

2. GA37+alpha-ketoglutarate+O2->GA36+succinate+CO2+H2O
Reaction: GA37 + 2OG + O2 => GA36 + SUCCA + CO2 + H2O
Takes place in: cytosol
Where:
  GA36 = gibberellin A36
Leads to: step 3

3. GA36+O2+alpha-ketoglutarate->GA4+succinate+CO2
Reaction: GA36 + O2 + 2OG => GA4 + SUCCA + CO2
Takes place in: cytosol
Where:
  GA4 = gibberellin A4

These steps make up the pathway: Gibberellin biosynthesis II (early C-3 hydroxylation)
Plant Reactome R-VRA-1119377; GO: gibberellin biosynthetic process (GO:0009686)

Parent pathway: Hormone signaling, transport, and metabolism